Protein modification > acetylation > NatC N-terminal acetylase complex
Populus trichocarpa, MapMan bin assignment (PLAZA 5.0)

Identifier: 18.2.3
Parent bin: Protein modification > acetylation
Child terms with annotated genes: Protein modification > acetylation > NatC N-terminal acetylase complex > catalytic component NAA30 (6); Protein modification > acetylation > NatC N-terminal acetylase complex > auxiliary component NAA35 (3)

Protein modification > acetylation > NatC N-terminal acetylase complex > catalytic component NAA30 (6):
LOC18095847, LOC7454440, LOC7459150, LOC18095837, LOC112324266, LOC18095744

Protein modification > acetylation > NatC N-terminal acetylase complex > auxiliary component NAA35 (3):
LOC127904680, LOC18111095, LOC7474671
